Target: TICRR
Organism: Homo sapiens
Evidence: text mining, prediction, high-throughput screens or automatic expansion of pathway diagrams; not curated as such by hand
Identifier: Q7Z2Z1
Protein name: Treslin

Text-mined or predicted regulation:
- Transcription factors without a cited paper, each regulates transcription of TICRR: CEBPA, CTCF, EGR1, ETS1, GATA3, SOX2, TFAP2C [PAZAR, DoRothEA confidence D]; GLYR1, IRF3, TGIF2 [ReMap, DoRothEA confidence D]